4 > 1 > 1 > 2 > 3
Solanum tuberosum, MapMan bin assignment (Mercator4 v7, UniTato)

Identifier: 4.1.1.2.3
Parent bin: 4 > 1 > 1 > 2

Genes assigned to this bin (1):
- Soltu.DM.05G000800
